Organism: Oryza sativa ssp. japonica
Source: MapMan bin assignment (PLAZA 5.0)

Genes assigned to this bin (1):
- LOC4340098 (DNA-repair protein XRCC1)

MapMan bin: DNA damage response > base excision repair (BER) > DNA repair protein (XRCC1)
Identifier: 14.5.7
Parent bin: DNA damage response > base excision repair (BER)
